A KEGG organism pathway
Organism: Clostridium sp. AWRP (Prokaryotes > Bacteria > Clostridia > Clostridium)
Derived from the reference map by orthology, which does not show that the pathway is active here.

[Reaction sequence 1]
Step 1: Glycine + Lipoylprotein <=> [Protein]-S8-aminomethyldihydrolipoyllysine + CO2 (R03425, EC 1.4.4.2). Catalysed by glycine cleavage system P protein (glycine dehydrogenase) subunit 1: DMR38_12400; glycine cleavage system P protein (glycine dehydrogenase) subunit 2: DMR38_12395.
Step 2: [Protein]-S8-aminomethyldihydrolipoyllysine + Tetrahydrofolate <=> Dihydrolipoylprotein + 5,10-Methylenetetrahydrofolate + Ammonia (R04125, EC 2.1.2.10). Catalysed by glycine cleavage system T protein (aminomethyltransferase): gcvT (DMR38_12410).
Step 3: Dihydrolipoylprotein <=> Lipoylprotein. Dihydrolipoylprotein + NAD+ <=> Lipoylprotein + NADH + H+ (R03815, EC 1.8.1.4). Catalysed by dihydrolipoyl dehydrogenase: lpdA (DMR38_18745).
Step 4: From the substrate of step 2: Glycine + Tetrahydrofolate => Ammonia + 5,10-Methylenetetrahydrofolate. Glycine + Tetrahydrofolate + NAD+ <=> 5,10-Methylenetetrahydrofolate + Ammonia + CO2 + NADH + H+ (R01221, EC 1.4.1.27). Catalysed by glycine cleavage system P protein (glycine dehydrogenase) subunit 1: DMR38_12400; glycine cleavage system P protein (glycine dehydrogenase) subunit 2: DMR38_12395; dihydrolipoyl dehydrogenase: lpdA; glycine cleavage system T protein (aminomethyltransferase): gcvT; glycine cleavage system H protein: DMR38_07975, gcvH (DMR38_12405), gcvH (DMR38_18715).

[Reaction sequence 2 (genes listed for only part of it)]
Step 1: Octanoyl-[acp] => [Lipoyl-carrier protein E2]-N6-octanoyl-L-lysine. Reaction R12427. No gene is listed for this step.
Step 2: [Lipoyl-carrier protein E2]-N6-octanoyl-L-lysine => Enzyme N6-(dihydrolipoyl)lysine. [Lipoyl-carrier protein E2]-N6-octanoyl-L-lysine + [Fe-S] cluster scaffold protein carrying a [4Fe-4S]2+ cluster + 2 S-Adenosyl-L-methionine + 2 Reduced [2Fe-2S] ferredoxin + 8 H+ <=> Enzyme N6-(dihydrolipoyl)lysine + [Fe-S] cluster scaffold protein + 2 Hydrogen sulfide + 4 Fe2+ + 2 L-Methionine + 2 5'-Deoxyadenosine + 2 Oxidized [2Fe-2S] ferredoxin (R12423, EC 2.8.1.8). Catalysed by lipoyl synthase: lipA (DMR38_16610).
Step 3: From the substrate of step 1: Octanoyl-[acp] => [Glycine cleavage system H]-N6-octanoyl-L-lysine. Reaction R12428. No gene is listed for this step.
Step 4: [Glycine cleavage system H]-N6-octanoyl-L-lysine => Dihydrolipoylprotein. [Glycine cleavage system H]-N6-octanoyl-L-lysine + [Fe-S] cluster scaffold protein carrying a [4Fe-4S]2+ cluster + 2 S-Adenosyl-L-methionine + 2 Reduced [2Fe-2S] ferredoxin + 8 H+ <=> Dihydrolipoylprotein + [Fe-S] cluster scaffold protein + 2 Hydrogen sulfide + 4 Fe2+ + 2 L-Methionine + 2 5'-Deoxyadenosine + 2 Oxidized [2Fe-2S] ferredoxin (R12424, EC 2.8.1.8). Catalysed by lipoyl synthase: lipA.

[Further reactions]
- Enzyme N6-(dihydrolipoyl)lysine <=> Enzyme N6-(lipoyl)lysine. Enzyme N6-(dihydrolipoyl)lysine + NAD+ <=> Enzyme N6-(lipoyl)lysine + NADH + H+ (R07618, EC 1.8.1.4). Catalysed by dihydrolipoyl dehydrogenase: lpdA.
- (R)-Lipoate => Lipoyl-AMP. ATP + (R)-Lipoate <=> Diphosphate + Lipoyl-AMP (R07770, EC 6.3.1.20). Catalysed by lipoate---protein ligase: DMR38_04330, DMR38_16615.
- Octanoic acid => [Lipoyl-carrier protein E2]-N6-octanoyl-L-lysine. ATP + Octanoic acid + Lipoyl-carrier protein E2 <=> [Lipoyl-carrier protein E2]-N6-octanoyl-L-lysine + AMP + Diphosphate (R12429, EC 6.3.1.20). Catalysed by lipoate---protein ligase: DMR38_04330, DMR38_16615.
- (R)-Lipoate => Lipoylprotein. ATP + (R)-Lipoate + Glycine cleavage system H <=> Lipoylprotein + AMP + Diphosphate (R12433, EC 6.3.1.20). Catalysed by lipoate---protein ligase: DMR38_04330, DMR38_16615.
- Dihydrolipoate => Dihydrolipoyl-AMP. ATP + Dihydrolipoate <=> Dihydrolipoyl-AMP + Diphosphate (R12434). Catalysed by lipoate---protein ligase: DMR38_04330, DMR38_16615.
- (R)-Lipoate => Enzyme N6-(lipoyl)lysine. ATP + (R)-Lipoate + Lipoyl-carrier protein E2 <=> Enzyme N6-(lipoyl)lysine + AMP + Diphosphate (R12449, EC 6.3.1.20). Catalysed by lipoate---protein ligase: DMR38_04330, DMR38_16615.

This pathway is Lipoic acid metabolism - Clostridium sp. AWRP.
KEGG pathway clos00785
Class: Metabolism > Metabolism of cofactors and vitamins

[Modules complete in this genome]
- Glycine cleavage system (M00621)
- Pyruvate oxidation, pyruvate => acetyl-CoA (M00307)
